A KEGG organism pathway
Organism: Acetivibrio clariflavus (Prokaryotes > Bacteria > Clostridia > Acetivibrio)
The steps and any description are KEGG's general ones. This genome's genes are matched to them by orthology.

Reactions
- 2-Oxo-3-hydroxy-4-phosphobutanoate <=> O-Phospho-4-hydroxy-L-threonine. O-Phospho-4-hydroxy-L-threonine + 2-Oxoglutarate <=> 2-Oxo-3-hydroxy-4-phosphobutanoate + L-Glutamate (R05085, EC 2.6.1.52). Catalysed by phosphoserine aminotransferase: Clocl_3224.
- D-Ribose 5-phosphate + D-Glyceraldehyde 3-phosphate + L-Glutamine => Pyridoxal phosphate. D-Ribose 5-phosphate + D-Glyceraldehyde 3-phosphate + L-Glutamine <=> Pyridoxal phosphate + L-Glutamate + 3 H2O + Orthophosphate (R10089, EC 4.3.3.6). Catalysed by pyridoxal 5'-phosphate synthase pdxS subunit: Clocl_2200; pyridoxal 5'-phosphate synthase pdxT subunit: Clocl_2199.
- O-Phospho-4-hydroxy-L-threonine => 4-Hydroxy-L-threonine. O-Phospho-4-hydroxy-L-threonine + H2O <=> 4-Hydroxy-L-threonine + Orthophosphate (R05086, EC 4.2.3.1). Catalysed by threonine synthase: Clocl_2892.

The pathway described above: Vitamin B6 metabolism - Acetivibrio clariflavus
KEGG pathway ccl00750
Class: Metabolism > Metabolism of cofactors and vitamins

Modules complete in this genome
- Pyridoxal phosphate biosynthesis, R5P + glyceraldehyde-3P + glutamine => pyridoxal-P (M00916)
